A0A8I6A8M8
Organism: Rattus norvegicus (translated from human by orthology)
Identifier: A0A8I6A8M8

Regulation collected from pathway and interaction resources:
- Arid3a acts on A0A8I6A8M8 [SPIKE; PMID 12193717]
- Foxp3 regulates transcription of A0A8I6A8M8 [HTRIdb; PMID 20554955]
- Transcription factors without a cited paper, each regulates transcription of A0A8I6A8M8: Arid3a [TFe, DoRothEA confidence A]